L-lysine biosynthesis via AAA pathway in Rhodosalinus sediminis

Class: Amino-acid biosynthesis. Proteins placed by automatic annotation (unreviewed entries).

Sub-pathway: L-lysine from L-alpha-aminoadipate (fungal route)
Step 3 of 3: saccharopine dehydrogenase (NAD(+), L-lysine-forming) (EC 1.5.1.7). Genes: DRV84_03535 (A0A3D9BX69)
  L-saccharopine + NAD(+) + H2O = L-lysine + 2-oxoglutarate + NADH + H(+) [RHEA:12440]
